Maackiain biosynthesis

Organism: Arabidopsis halleri
Source: Plant Reactome R-AHA-1119395

Inferred computationally, by protein orthology, from the curated rice pathway; names of forms and residue numbers follow that pathway's proteins.

Parent pathway: Secondary metabolism

Steps:

(1) 2'-hydroxypseudobaptigenin+NADPH->(-)-sophorol+NADP+
Inputs: 2'-hydroxypseudobaptigenin + NADPH
Outputs: (-)-sophorol + NADP+
Compartment: cytosol
Catalyst: Homologues of isoflavone reductase homolog IRL (LOC_OS01G01650.1), 2'-hydroxyisoflavone reductase activity (EC 1.3.1.45)
Where:
  Homologues of isoflavone reductase homolog IRL (LOC_OS01G01650.1) = any of g01065, g01068, g01069, g01067, g02802, g13891, g20547

Participating genes (7): g01065, g01067, g01068, g01069, g02802, g13891, g20547